A KEGG organism pathway
Organism: Megasphaera massiliensis (Prokaryotes > Bacteria > other Bacillota > Megasphaera)
Genes are placed on KEGG's reference pathway by orthology. The organism may not use every step.

Reaction sequence 1:
1. Acetyl-CoA <=> Acetyl phosphate. Acetyl-CoA + Orthophosphate <=> CoA + Acetyl phosphate (R00230, EC 2.3.1.8). Catalysed by phosphate acetyltransferase: LCQ47_05550, pta (LCQ47_06850).
2. Acetyl phosphate <=> Acetate. ATP + Acetate <=> ADP + Acetyl phosphate (R00315, EC 2.7.2.1). Catalysed by acetate kinase: LCQ47_00400.

Further reactions:
Taurine => 5-L-Glutamyl-taurine. (5-L-Glutamyl)-peptide + Taurine <=> Peptide + 5-L-Glutamyl-taurine (R01687, EC 2.3.2.2). Catalysed by gamma-glutamyltranspeptidase / glutathione hydrolase: LCQ47_08255.

The pathway described above: Taurine and hypotaurine metabolism - Megasphaera massiliensis
KEGG pathway mmax00430
Class: Metabolism > Metabolism of other amino acids

Modules complete in this genome:
Phosphate acetyltransferase-acetate kinase pathway, acetyl-CoA => acetate (M00579)
